L-methionine biosynthesis via de novo pathway in Leucopsar rothschildi

Class: Amino-acid biosynthesis. Proteins placed by automatic annotation (unreviewed entries).

Sub-pathway: L-methionine from L-homocysteine (MetH route)
Step 1 of 1: methionine synthase (EC 2.1.1.13). Genes: Mtr_0 (LEUROT_R09537, A0A7K8DXK4)
  (6S)-5-methyl-5,6,7,8-tetrahydrofolate + L-homocysteine = (6S)-5,6,7,8-tetrahydrofolate + L-methionine [RHEA:11172]

Not placed at a step:
Other members. Genes: Bhmt (LEUROT_R00792, A0A7K8DSD6)
